Riboflavin biosynthesis in Marinobacter subterrani

Class: Cofactor biosynthesis. Proteins placed by automatic annotation (unreviewed entries).

Sub-pathway: 2-hydroxy-3-oxobutyl phosphate from D-ribulose 5-phosphate
Step 1 of 1: 3,4-dihydroxy-2-butanone-4-phosphate synthase (EC 4.1.99.12). Genes: ribB (Msub_20826, A0A0J7J4W1)
  D-ribulose 5-phosphate = (2S)-2-hydroxy-3-oxobutyl phosphate + formate + H(+) [RHEA:18457]

Sub-pathway: 5-amino-6-(D-ribitylamino)uracil from GTP
Step 1 of 4: GTP cyclohydrolase II (EC 3.5.4.25). Genes: ribA (Msub_20913, A0A0J7J527)
  GTP + 4 H2O = 2,5-diamino-6-hydroxy-4-(5-phosphoribosylamino)-pyrimidine + formate + 2 phosphate + 3 H(+) [RHEA:23704]
Step 2 of 4: diaminohydroxyphosphoribosylaminopyrimidine deaminase (EC 3.5.4.26); 5-amino-6-(5-phosphoribosylamino)uracil reductase (EC 1.1.1.193). Genes: Msub_20825 (A0A0J7J616)
  2,5-diamino-6-hydroxy-4-(5-phosphoribosylamino)-pyrimidine + H2O + H(+) = 5-amino-6-(5-phospho-D-ribosylamino)uracil + NH4(+) [RHEA:21868]
  5-amino-6-(5-phospho-D-ribitylamino)uracil + NADP(+) = 5-amino-6-(5-phospho-D-ribosylamino)uracil + NADPH + H(+) [RHEA:17845]

Sub-pathway: riboflavin from 2-hydroxy-3-oxobutyl phosphate and 5-amino-6-(D-ribitylamino)uracil
Step 1 of 2: 6,7-dimethyl-8-ribityllumazine synthase (EC 2.5.1.78). Genes: ribH (Msub_20827, A0A0J7J6M1)
  (2S)-2-hydroxy-3-oxobutyl phosphate + 5-amino-6-(D-ribitylamino)uracil = 6,7-dimethyl-8-(1-D-ribityl)lumazine + phosphate + 2 H2O + H(+) [RHEA:26152]
